RNA biosynthesis > RNA polymerase II-dependent transcription > transcription elongation > PAF1C transcription initiation and elongation complex > component CDC73/PHP
Lolium perenne, MapMan bin assignment (PLAZA 5.0)

Identifier: 15.3.5.1.5
Parent bin: RNA biosynthesis > RNA polymerase II-dependent transcription > transcription elongation > PAF1C transcription initiation and elongation complex

Genes assigned to this bin (1):
- V3.Lp_chr4_0G8454
